Pathway: Pentose and glucuronate interconversions - Sulfurovum indicum
KEGG pathway sinu00040
Organism: Sulfurovum indicum (Prokaryotes > Bacteria > Campylobacterota > Sulfurovum)
Projected from a reference pathway through KEGG orthologs, so not all of it need apply to this organism.
Class: Metabolism > Carbohydrate metabolism

## Reactions
- UDP-glucose <=> UDP-glucuronate. UDP-glucose + H2O + 2 NAD+ <=> UDP-glucuronate + 2 NADH + 2 H+ (R00286, EC 1.1.1.22). Catalysed by UDPglucose 6-dehydrogenase: IMZ28_02395.
- D-Glucose 1-phosphate => UDP-glucose. UTP + D-Glucose 1-phosphate <=> Diphosphate + UDP-glucose (R00289, EC 2.7.7.9). Catalysed by UTP--glucose-1-phosphate uridylyltransferase: galU (IMZ28_02405).
- D-Ribulose 5-phosphate <=> D-Xylulose 5-phosphate (R01529, EC 5.1.3.1). Catalysed by ribulose-phosphate 3-epimerase: rpe (IMZ28_01565).
- D-Ribulose 1-phosphate <=> Glycerone phosphate + Glycolaldehyde (R12696, EC 4.1.2.17). Catalysed by L-fuculose-phosphate aldolase: IMZ28_07785.
